Folate metabolism (part 1 of 2)
Canis familiaris pathway, WikiPathways WP176
This pathway was inferred from Homo sapiens pathway WP176.gpml (WP176_r142172) with a 88.0% conversion rate.
Classified as: folate metabolic pathway

The folic acid-centred micronutrient biological network. The most relevant biochemical processes related to folic acid in the context of metabolism, oxidation and inflammation are represented. Also, the compartmental separation (intracellular vs. plasma) is presented, identifying the folic acid centred plasma metabolome.

Proteins on this pathway have targeted assays available via the CPTAC Assay Portal

Steps of the pathway (the order is not curated; it follows the arrows of the diagram):
1. Magnesium -- Magnesium (From intracellular part to the plasma)
2. Riboflavin + ATP is converted to FMN + ADP (catalysed by RFK)
3. FMN + ATP is converted to FAD + ADP (catalysed by FLAD1)
4. TP53 inhibits IL6 (this step inhibits IL2)
5. IL6 stimulates CRP
6. IL6 stimulates Fibrinogen:FGA:FGB:FGG complex
7. IL6 -- IL6 (From intracellular part to the plasma)
8. CRP stimulates ICAM1
9. Fibrinogen:FGA:FGB:FGG complex leads to Fibrin (catalysed by F2)
10. Fibrinogen:FGA:FGB:FGG complex -- Fibrinogen (From intracellular part to the plasma)
11. Fibrin leads to D-dimer (catalysed by PLG)
12. Fibrin -- Fibrin (From intracellular part to the plasma)
13. D-dimer -- D-dimer (From intracellular part to the plasma)
14. S-Adenosylmethionine leads to S-Adenosylhomocysteine
15. S-Adenosylmethionine -- S-Adenosylmethionine (From intracellular part to the plasma)
16. S-Adenosylhomocysteine leads to Homocysteine (catalysed by AHCY)
17. S-Adenosylhomocysteine -- S-Adenosylhomocysteine (From intracellular part to the plasma)
18. Homocysteine inhibits GPX4:GPX3:GPX6:GPX2:GPX1 complex
19. Homocysteine leads to Methionine (requires 5-methyl-THF, Cob(I)alamin, Zinc; catalysed by MTR)
20. Homocysteine is converted to S-nitrosohomocysteine
21. Homocysteine stimulates (H₂O₂, HOCl, O₃, O₂)
22. Homocysteine leads to Cystathionine (catalysed by CBS; requires Pyridoxal 5'-phosphate, Serine)
23. Homocysteine stimulates CCL2
24. Homocysteine stimulates Group object (NFKB1:RELA:NFKB2 complex)
25. Homocysteine stimulates F7
26. Homocysteine -- Homocysteine (From intracellular part to the plasma)
27. Methionine is converted to S-Adenosylmethionine (catalysed by MAT1A)
28. Methionine -- Methionine (From intracellular part to the plasma)
29. Cystathionine leads to Cysteine (catalysed by CTH)
30. Cysteine -- Cysteine (From intracellular part to the plasma)
31. CCL2 -- CCL2 (From intracellular part to the plasma)
32. TP53 needs Group object (NFKB1:RELA:NFKB2 complex)
33. IL6 needs Group object (NFKB1:RELA:NFKB2 complex)
34. IL2 needs Group object (NFKB1:RELA:NFKB2 complex)
35. TNF needs Group object (NFKB1:RELA:NFKB2 complex)
36. IL1B needs Group object (NFKB1:RELA:NFKB2 complex)
37. IFNG needs Group object (NFKB1:RELA:NFKB2 complex)
38. ICAM1 needs Group object (NFKB1:RELA:NFKB2 complex)
39. IL2 -- IL2 (From intracellular part to the plasma)
40. TNF stimulates ICAM1
41. TNF inhibits INSR
42. TNF -- TNF (From intracellular part to the plasma)
43. IL1B -- IL1B (From intracellular part to the plasma)
44. IFNG stimulates ICAM1
45. IFNG -- IFNG (From intracellular part to the plasma)
46. IFNG stimulates FOLR2 (LOC476816)
47. F7 stimulates F2
48. F7 -- F7 (From intracellular part to the plasma)
49. F2 -- F2 (From intracellular part to the plasma)
50. GPX3 -- GPX3 (From intracellular part to the plasma)
51. 8-OHdG -- 8-OHdG (From intracellular part to the plasma)
52. Manganese binds SOD2
53. Manganese -- Manganese (inhibited by S-nitrosohomocysteine; From intracellular part to the plasma)
54. SOD3 -- SOD3 (From intracellular part to the plasma)
55. Zinc -- Zinc (From intracellular part to the plasma)
56. O₂ leads to H₂O₂ (catalysed by Group object (SOD3, SOD1, SOD2))
57. H₂O₂ stimulates TP53
58. H₂O₂ leads to H₂O (catalysed by GPX4:GPX3:GPX6:GPX2:GPX1 complex)
59. H₂O₂ leads to O₂ (catalysed by CAT)
60. H₂O₂ leads to HOCl (catalysed by MPO; requires Chlorine; bound by NO)
61. MPO -- MPO (From intracellular part to the plasma)
62. GAR leads to FGAR (catalysed by GART)
63. NADP+ -- NADP+ (From intracellular part to the plasma)
64. NADPH -- NADPH (From intracellular part to the plasma)
65. Chlorine -- Chlorine (From intracellular part to the plasma)
66. L-Arginine + NADPH leads to NO + NADP+ (requires Tetrahydrobiopterin; catalysed by NOS)
67. NO stimulates TP53
68. NO -- NO (From intracellular part to the plasma)
69. Heme needs Iron
70. Iron -- Iron (From intracellular part to the plasma)
71. Heme binds CAT
72. Heme binds CBS
73. PGE1 -- PGE1 (From intracellular part to the plasma)
74. PGE2 -- PGE2 (From intracellular part to the plasma)
75. PGF2a -- PGF2a (From intracellular part to the plasma)
76. Thromboxane A2 is converted to Thromboxane B2
77. Thromboxane B2 -- Thromboxane B2 (From intracellular part to the plasma)
78. SERPINA3 inhibits LDLR
79. SERPINA3 -- SERPINA3 (From intracellular part to the plasma)
80. Pyridoxal 5'-phosphate modifies CRP
81. Pyridoxal 5'-phosphate stimulates PGE1
82. Pyridoxal 5'-phosphate -- Pyridoxal 5'-phosphate (From intracellular part to the plasma)
83. Serine leads to Glycine (catalysed by SHMT2)
84. Serine -- Serine (From intracellular part to the plasma)
85. Glycine -- Glycine (From intracellular part to the plasma)
86. Nitrotyrosine -- Nitrotyrosine (From intracellular part to the plasma)
87. RNS leads to (NO, NO₂, HNO₂, ONOO/ONOOH) (dashed line; is composed of)
88. F2-Isoprostane leads to 8-Isoprostaglandin F2a (dashed line; is composed of)
89. F2-Isoprostane -- F2-Isoprostane (From intracellular part to the plasma)
90. 8-Isoprostaglandin F2a -- 8-Isoprostaglandin F2a (From intracellular part to the plasma)
91. oxLDL -- oxLDL (From intracellular part to the plasma)
92. Folate modifies TP53
93. Folate stimulates Group object (SOD3, SOD1, SOD2)
94. Folate leads to 5-methyl-THF (dashed line; is composed of)
95. Folate stimulates Tetrahydrobiopterin
96. Folate modifies CCL2
97. Folate leads to Folic acid (dashed line; is composed of)
98. Folate modifies LDL (this step modifies HDL)
99. Folate modifies CRP
100. Folate modifies Fibrinogen:FGA:FGB:FGG complex
101. Folate -- Folate (From intracellular part to the plasma)
102. 5-methyl-THF leads to THF (catalysed by MTR)
103. 5-methyl-THF -- 5-methyl-THF (From intracellular part to the plasma)
104. THF is converted to 5,10-Methylene-THF (catalysed by SHMT2)
105. 5,10-Methylene-THF + NADPH leads to 5,10-Methenyl-THF + NADP+ (catalysed by MTHFD1)
106. 5,10-Methylene-THF + NADPH leads to 5-methyl-THF + NADP+ (catalysed by MTHFR; requires FAD)
107. 5,10-Methenyl-THF + NADPH leads to 10-Formyl-THF + NADP+ (requires Magnesium; catalysed by MTHFD2)
108. 5,10-Methenyl-THF is converted to (11S)-hydroxymethylene-THF
109. 10-Formyl-THF leads to THF (catalysed by GART)
110. (11S)-hydroxymethylene-THF leads to 10-Formyl-THF
111. (11S)-hydroxymethylene-THF is converted to (11R)-hydroxymethylene-THF
112. (11R)-hydroxymethylene-THF leads to 5-Formyl-THF (catalysed by SHMT1)
113. 5-Formyl-THF + ATP leads to 5,10-Methenyl-THF + ADP (catalysed by MTHFS)
114. Folic acid is converted to Dihydrofolate
115. Folic acid -- Folic acid (From intracellular part to the plasma)
116. Dihydrofolate + NADPH leads to THF + NADP+ (catalysed by DHFR)
117. LDL is converted to oxLDL (stimulated by Homocysteine, MPO; acted on by Folate, INS, LDL; with LDLR, SLC19A1, IZUMO1R, FOLR1, SLC46A1, INSR, FOLR2 (LOC476816), FOLR3 (LOC476816))
118. LDL -- LDL (From intracellular part to the plasma)
119. APOA1 is converted to APOA1
120. APOA1 leads to HDL/APOA1 (bound by HDL)
121. APOA1 -- APOA1 (From intracellular part to the plasma)
122. HDL/APOA1 is converted to HDL-C (stimulated by ABCA1; bound by Cholesterol)
123. HDL-C -- HDL-C (From intracellular part to the plasma)
124. SAA1 (LOC403585) leads to HDL/SAA (bound by HDL)
125. HDL/SAA is converted to HDL-C (stimulated by ABCA1, SCARB1)
126. SAA1 (LOC403585) leads to HDL/SAA
127. SAA3 leads to HDL/SAA
128. APOB leads to VLDL/APOB (bound by VLDL)
129. APOB -- APOB (From intracellular part to the plasma)
130. VLDL/APOB is converted to VLDL-TAG (bound by TAG)
131. VLDL-TAG -- VLDL-TAG (From intracellular part to the plasma)
132. IL4 stimulates FOLR2 (LOC476816)
133. IL4 -- IL4 (From intracellular part to the plasma)
134. HDL -- HDL (From intracellular part to the plasma)
135. Cholesterol -- Cholesterol (From intracellular part to the plasma)
136. SERPINE1 inhibits tPA
137. SERPINE1 -- SERPINE1 (From intracellular part to the plasma)
138. tPA stimulates PLG
139. tPA -- tPA (From intracellular part to the plasma)
140. PLG -- PLG (From intracellular part to the plasma)
141. CSF1 stimulates FOLR2 (LOC476816)
142. CSF1 -- CSF1 (From intracellular part to the plasma)
143. TAG -- TAG (From intracellular part to the plasma)
144. Cob(I)alamin leads to Cob(II)alamin
145. Cob(I)alamin -- Cob(I)alamin (From intracellular part to the plasma)
146. Cob(II)alamin + NADPH leads to Cob(I)alamin + NADP+ (stimulated by S-Adenosylmethionine; catalysed by MTRR; requires FAD)
147. Cob(II)alamin inhibits MTR
148. VLDL -- VLDL (From intracellular part to the plasma)
149. HBA1 is converted to HbA1c
150. HbA1c -- HbA1c (From intracellular part to the plasma)
151. INS stimulates Tetrahydrobiopterin
152. INS inhibits VLDL
153. INS -- INS (From intracellular part to the plasma)
154. Glucose binds HBA1
155. Glucose stimulates INS
156. Glucose binds HBB
157. Glucose binds ALB
158. Glucose -- Glucose (From intracellular part to the plasma)
159. HBB is converted to HbA1c
160. ALB leads to Fructosamine
161. ALB -- ALB (From intracellular part to the plasma)
162. Fructosamine -- Fructosamine (From intracellular part to the plasma)

Also drawn, without a connecting line: O₃; NO₂; ONOO/ONOOH; HNO₂

Gene products (64): NFKB1, FOLR1, RELA, CCL2, TP53, IZUMO1R, LOC476816, SLC19A1, NFKB2, SLC46A1, MTHFD2, MTRR, MAT1A, MTHFD1, MTR, AHCY, SHMT2, DHFR, CBS, MPO, CAT, tPA, F7, PLG, F2, SERPINE1, GPX4, SOD3, RFK, GPX3, CTH, GPX6, GPX2, GPX1, MTHFR, GART, MTHFS, SHMT1, SOD1, SERPINA3, APOB, APOA1, LOC403585, ABCA1, SCARB1, LDLR, SOD2, IL1B, IL2, CRP, INSR, HBA1, IFNG, IL4, CSF1, ALB, INS, ICAM1, TNF, IL6, FLAD1, FGA, FGB, FGG

Small molecules: PGE1 (HMDB0001442), F2-Isoprostane (Wikidata Q33659470), 8-Isoprostaglandin F2a (HMDB0005083), PGE2 (HMDB0001220), Thromboxane B2 (HMDB0003252), Thromboxane A2 (HMDB0001452), PGF2a (HMDB0001139), NADP+ (HMDB0000217), Cysteine (HMDB0000574), H₂O₂ (HMDB0003125), (11S)-hydroxymethylene-THF, 5,10-Methylene-THF (HMDB0001533), 5,10-Methenyl-THF (HMDB0001354), 5-Formyl-THF (HMDB0001562), 10-Formyl-THF (HMDB0000972), (11R)-hydroxymethylene-THF, GAR (HMDB0002022), FGAR (CHEBI:18272), Dihydrofolate (HMDB0001056), 5-methyl-THF (HMDB0001396), Folate (CHEBI:37445), H₂O (HMDB0002111), Heme (HMDB0003178), THF (HMDB0001846), NADPH (HMDB0000221), Manganese (HMDB0001333), Folic acid (HMDB0000121), RNS (CHEBI:62764), Homocysteine (HMDB0000742), Pyridoxal 5'-phosphate (HMDB0001491), Glycine (HMDB0000123), L-Arginine (HMDB0000517), Serine (HMDB0000187), LDL (CHEBI:39026), HDL/APOA1 (CHEBI:39025), TAG (CHEBI:17855), Cholesterol (HMDB0000067), HDL/SAA (CHEBI:39025), HDL (CHEBI:39025), oxLDL (CHEBI:60151), VLDL (CHEBI:39027), FMN (HMDB0001520), HDL-C (CHEBI:47775), VLDL-TAG (CHEBI:47776), VLDL/APOB (CHEBI:39027), O₂ (HMDB0001377), Cob(I)alamin (HMDB0002174), FAD (HMDB0001248), 8-OHdG (HMDB0003333), Cob(II)alamin (HMDB0002174), ADP (HMDB0001341), Magnesium (HMDB0000547), Chlorine (HMDB0000492), S-nitrosohomocysteine (PubChem-compound 3035701), Cystathionine (HMDB0000099), ATP (HMDB0000538), Zinc (HMDB0015532), NO (HMDB0003378), HOCl (HMDB0001050), O₃ (CHEBI:25812), NO₂ (CHEBI:33101), HNO₂ (CHEBI:25567), Fibrin (Wikidata Q27205), Riboflavin (HMDB0000244), O₂ (HMDB0002168), S-Adenosylmethionine (HMDB0001185), Methionine (HMDB0000696), S-Adenosylhomocysteine (HMDB0000939), ONOO/ONOOH (HMDB0002179), Nitrotyrosine (HMDB0001904), Tetrahydrobiopterin (HMDB0000027), Glucose (HMDB0000122), Fructosamine (HMDB0002030), Iron (HMDB0000692)

Diagram labels: LEGEND; Micronutrients; Selenoproteins; Enzymes; Other proteins; Apoptosis; Cofactors; Metabolites; Transcription factor; Process or metabolism involved in Se Pathway; Overarching process; Selenium status; DNA oxidation; Catalysis; Reaction; Conversion; Cofactor conversion; Necessary stimulation; Stimulation; Inhibition; Binding; Cleavage; Negative Effect; is composed of; From intracellular part to the plasma; Biomarker for; Protein*; Protein with polymorphism; Protein tyrosine nitration; Lipid peroxidation; Lipoprotein melabolism; Prostaglandins metabolism; Glycogenesis; Intracellular; Plasma
Notes on components:
- NFKB1: nuclear factor NF-kappa-B p50 subunit
- FOLR1: folate receptor 1 (adult)
- PGE1: Prostaglandin E1
- RELA: nuclear factor of kappa light polypeptide gene enhancer in B-cells 3, p65
- CCL2: Monocyte Chemotactic Protein 1
- TP53: tumor protein p53
- IZUMO1R: folate receptor 4 (delta) homolog (mouse)
- FOLR3 (LOC476816): folate receptor 3 (gamma)
- SLC19A1: solute carrier family 19 (folate transporter), member 1
- PGE2: Prostaglandin E2
- NFKB2: nuclear factor of kappa light polypeptide gene enhancer in B-cells 2
- PGF2a: Prostaglandin F2a
- FOLR2 (LOC476816): folate receptor 2 (fetal)
- SLC46A1: solute carrier family 46 (folate transporter), member 1
- MTHFD2: methylenetetrahydrofolate dehydrogenase (NADP+ dependent) 2, methenyltetrahydrofolate cyclohydrolase
- MTRR: 5-methyltetrahydrofolate-homocysteine methyltransferase reductase
- MAT1A: Methionine adenosyltransferase
- MTHFD1: methylenetetrahydrofolate dehydrogenase (NADP+ dependent) 1
- MTR: 5-methyltetrahydrofolate-homocysteine methyltransferase
- MTR: Also known as MS
- AHCY: Adenosylhomocysteinase
- SHMT2: Serine hydroxymethyltransferase
- DHFR: Dihydrofolate reductase
- CBS: cystathionine-beta-synthase
- NADP+: Nicotinamide adenine dinucleotide phosphate-Oxidized
- MPO: Myeloperoxidase
- NOS: Nitric oxide synthase
- tPA: plasminogen activator, tissue
- F7: coagulation factor VII (serum prothrombin conversion accelerator)
- F2: coagulation factor II (thrombin)
- SERPINE1: Serpin peptidase inhibitor, clade E (nexin, plasminogen activator inhibitor type 1), member 1
- GPX4: Selenoprotein-glutathione peroxidase 4
- H₂O₂: Hydrogen peroxide
- (11S)-hydroxymethylene-THF: (11S)-hydroxymethylenetetrahydrofolate
- 5,10-Methylene-THF: 5,10-Methylenetetrahydrofolate
- 5,10-Methenyl-THF: 5,10-Methenyltetrahydrofolic acid
- 5-Formyl-THF: 5-Formyltetrahydrofolate
- 10-Formyl-THF: 10-formyltetrahydrofolate
- (11R)-hydroxymethylene-THF: (11R)-hydroxymethylenetetrahydrofolate
- GAR: glycinamide ribonucleotide
- FGAR: formylglycinamide ribonucleotide
- 5-methyl-THF: 5-methyltetrahydrofolate
- 5-methyl-THF: Predominant food folate
- Folate: Generic term used to denote both naturally occurring folate in foods (food folate) and the synthetic form of the vitamin (folic acid).
- SOD3: superoxide dismutase 3, extracellular
- RFK: riboflavin kinase
- H₂O: Glutathione disulfide
- GPX3: Selenoprotein-glutathione peroxidase 3
- CTH: cystathionase
- THF: Tetrahydrofolic acid
- NADPH: Nicotinamide adenine dinucleotide phosphate-Reduced
- GPX6: Selenoprotein-glutathione peroxidase 6
- Folic acid: Synthetic folate
- GPX2: Selenoprotein-glutathione peroxidase 2
- GPX1: Selenoprotein-glutathione peroxidase 1
- RNS: reactive nitrogen species
- MTHFR: 5,10-methylenetetrahydrofolate reductase
- MTHFR: Homozygous of (MTHFR) 677C-T variant may have enzyme activities up to 50% lower than those without the polymorphism increasing the risk of hyperhomocysteinemia
- GART: phosphoribosylglycinamide formyltransferase, phosphoribosylglycinamide synthetase, phosphoribosylaminoimidazole synthetase
- MTHFS: 5,10-methenyltetrahydrofolate synthetase (5-formyltetrahydrofolate cyclo-ligase)
- SHMT1: Serine hydroxymethyltransferase 1 (soluble)
- SOD1: superoxide dismutase 1, soluble
- LDL: low-density lipoprotein
- SERPINA3: alpha-1-antichymotrypsin
- SERPINA3: serpin peptidase inhibitor, clade A (alpha-1 antiproteinase, antitrypsin), member 3
- APOB: apolipoprotein B
- HDL/APOA1: high-density lipoprotein
- HDL/APOA1: ApoA-I is present on the majority of HDL particles and constitutes aprox 70% of the apolipoprotein content of HDL particles
- APOA1: apolipoprotein A-I
- TAG: Triacylglycerol
- HDL/SAA: high-density lipoprotein
- HDL/SAA: SAA circulates in plasma as a constituent of high density lipoproteins (HDL).
- HDL: high-density lipoprotein
- SAA1 (LOC403585): serum amyloid A1
- oxLDL: oxidized low-density lipoprotein
- ABCA1: ATP-binding cassette, sub-family A (ABC1), member 1
- SAA1 (LOC403585): serum amyloid A4, constitutive
- SAA1 (LOC403585): serum amyloid A2
- SCARB1: scavenger receptor class B, member 1
- SAA3: serum amyloid A3 pseudogene
- VLDL: very-low-density lipoprotein
- FMN: Flavin Mononucleotide
- APOA1: Nitrotyrosinated apolipoprotein A-I
- HDL-C: high-density lipoprotein cholesterol
- HDL-C: Cholesterol transport
- VLDL-TAG: very-low-density lipoprotein-triglyceride
- VLDL-TAG: Triglyceride transport
- VLDL/APOB: very-low-density lipoprotein
- VLDL/APOB: The VLDL is produced in the liver, contains one molecule of apoB100
- LDLR: low density lipoprotein receptor
- Cob(I)alamin: Reduced cobalamin
- FAD: Flavin adenine dinucleotide
- 8-OHdG: 8-Hydroxy-deoxyguanosine
- Cob(II)alamin: oxidized cobalamin
- ADP: Adenosine diphosphate
- SOD2: superoxide dismutase 2, mitochondrial
- ATP: Adenosine triphosphate
- NO₂: Nitrogen dioxide
- IL1B: interleukin 1, beta
- IL2: interleukin 2
- CRP: C-reactive protein, pentraxin-related
- HBB: hemoglobin, beta
- INSR: Insulin receptor
- HBA1: hemoglobin, alpha 1
- IFNG: interferon, gamma
- HbA1c: Glycated hemoglobin
- IL4: interleukin 4
- CSF1: colony stimulating factor 1 (macrophage)
- ICAM1: soluble intercellular adhesion molecule 1
- TNF: tumor necrosis factor (TNF superfamily, member 2)
- IL6: interleukin 6 (interferon, beta 2)
- ONOO/ONOOH: Peroxynitrite
- FLAD1: FAD1 flavin adenine dinucleotide synthetase homolog (S. cerevisiae)
Literature for components:
- FOLR1: PMID 19951991
- PGE1: PMID 9627909, 12831960
- F2-Isoprostane: PMID 18522490
- CCL2: PMID 19625220
- 8-Isoprostaglandin F2a: PMID 18522490
- TP53: PMID 10720158, 19822456, 11447225, 1652755, 8877730, 16990795
- IZUMO1R: PMID 19951991
- PGE1: PMID 9627909
- FOLR3 (LOC476816): PMID 19951991
- SLC19A1: PMID 18524888
- PGE2: PMID 18420277, 12432931
- Thromboxane B2: PMID 3790723
- Thromboxane A2: PMID 3790723, 18420277, 12432933
- PGF2a: PMID 18420277, 12432932
- FOLR2 (LOC476816): PMID 19951991
- SLC46A1: PMID 18524888
- MTHFD2: PMID 11001804
- MTRR: PMID 9501215, 10484769
- MAT1A: PMID 10720158
- MTHFD1: PMID 11001804, 19167960
- MTR: PMID 9587024, 19450180, 10833329, 10484769
- AHCY: PMID 19619139
- SHMT2: PMID 10716626, 11001804
- DHFR: PMID 12569109, 19706381, 15817466
- CBS: PMID 17534535, 9587024
- MPO: PMID 15689384, 16698314, 16430221, 11090610
- NOS: PMID 12831960
- CAT: PMID 10842581, 18498226
- tPA: PMID 11460480
- F7: PMID 19674315, 10653827
- PLG: PMID 11460480
- F2: PMID 15837518, 19674315
- SERPINE1: PMID 11460480
- (11S)-hydroxymethylene-THF: PMID 11001804
- 5,10-Methylene-THF: PMID 12569109, 11001804
- 5,10-Methenyl-THF: PMID 11001804
- 5-Formyl-THF: PMID 11001804
- 10-Formyl-THF: PMID 11001804
- (11R)-hydroxymethylene-THF: PMID 11001804
- GAR: PMID 11001804, 17198385
- FGAR: PMID 11001804, 17198385
- Dihydrofolate: PMID 12569109
- 5-methyl-THF: PMID 12569109, 10833329
- Folate: PMID 12569109
- Folate: PMID 12569109, 10720158, 19951991, 18524888, 19740703, 15668660, 19628033, 15016776, 19625220, 11956665
- RFK: PMID 14580199
- CTH: PMID 9587024
- Heme: PMID 18498226, 10842581, 17534535
- THF: PMID 12569109
- Folic acid: PMID 19450180, 12569109, 9085163
- RNS: PMID 10842581, 19415921
- MTHFR: PMID 19450180, 12569109
- GART: PMID 11001804, 17198385
- MTHFS: PMID 11001804
- SHMT1: PMID 11001804
- Homocysteine: PMID 10653827
- Homocysteine: PMID 10653827, 10833329, 18562168, 19854035, 17583675, 11447214, 14999406, 19625220
- Pyridoxal 5'-phosphate: PMID 6371429, 12209373
- Pyridoxal 5'-phosphate: PMID 6371429, 12209373, 12831960
- Glycine: PMID 11001804, 10716626
- L-Arginine: PMID 19628033
- Serine: PMID 11001804, 10716626
- LDL: PMID 18987785, 16698314, 17311055, 18562168, 15016776
- SERPINA3: PMID 10048303, 1848582
- APOB: PMID 17511631
- HDL/APOA1: PMID 15976321
- APOA1: PMID 15976321
- TAG: PMID 17511631
- Cholesterol: PMID 15976321
- HDL/SAA: PMID 15976321, 4086942, 16120612
- HDL: PMID 15976321, 15016776
- SAA1 (LOC403585): PMID 15976321, 4086942
- oxLDL: PMID 18987785, 16698314, 17311055, 18562168
- ABCA1: PMID 15976321, 16120612
- SCARB1: PMID 16120612
- SAA3: PMID 15976321, 4086942
- VLDL: PMID 17511631, 18927507
- FMN: PMID 11761328
- APOA1: PMID 15314690
- HDL-C: PMID 15976321
- VLDL-TAG: PMID 17511631
- VLDL/APOB: PMID 17511631
- LDLR: PMID 10048303
- O₂: PMID 10064852
- Cob(I)alamin: PMID 10484769, 9501215, 11533328
- FAD: PMID 11761328
- 8-OHdG: PMID 2602371
- FAD: PMID 10484769
- Cob(II)alamin: PMID 10484769, 9501215
- S-nitrosohomocysteine: PMID 14999406
- NO: PMID 11090610, 16430221, 19822456, 14999406
- NO: PMID 11090610, 16430221
- IL1B: PMID 8413223
- IL2: PMID 8877730, 2497518
- IL1B: PMID 8413223, 19854035
- CRP: PMID 19803417, 17960332, 17311055, 16202558, 15668660, 12831960
- HBB: PMID 11307174
- INSR: PMID 9368067, 17049925
- HBA1: PMID 11307174
- Fibrin: PMID 15837518, 11460480
- IFNG: PMID 16835236
- HbA1c: PMID 11307174
- IL4: PMID 8877730
- CSF1: PMID 19951991
- ALB: PMID 19024248
- D-dimer: PMID 11460480, 19413181
- INS: PMID 9368067, 17713401, 18927507
- IFNG: PMID 1542667, 16202558
- Fibrinogen: PMID 11251339, 11956665
- ICAM1: PMID 16202558, 14677018, 17583675
- IFNG: PMID 1542667
- TNF: PMID 2181276, 19854035, 16202558, 9368067
- TNF: PMID 2181276
- IL6: PMID 1652755, 18209571
- IL6: PMID 1652755, 18209571, 19854035, 11251339
- Riboflavin: PMID 19403631
- S-Adenosylmethionine: PMID 12569109, 10484769, 11017945, 10720158
- Methionine: PMID 15680219, 12569109, 10833329
- S-Adenosylhomocysteine: PMID 12569109, 18203897
- Methionine: PMID 15680219
- S-Adenosylmethionine: PMID 12569109, 10484769, 11017945
- Nitrotyrosine: PMID 19415921
- Tetrahydrobiopterin: PMID 19628033
- Glucose: PMID 17713401, 11307174
- Fructosamine: PMID 19024248
- Iron: PMID 12895592
- FLAD1: PMID 14580199, 19375431
References:
- Tomohiro S et al. (2008) Purification and characterization of human phosphatidylserine synthase 1 and 2. Biochem J. PMID 19014349
- Grumolato L et al. (2008) Selenoprotein T is a PACAP-regulated gene involved in intracellular Ca2+ mobilization and neuroendocrine secretion. FASEB J. PMID 18198219
- Bütikofer P et al. (1993) Generation of phosphatidic acid during calcium-loading of human erythrocytes. Evidence for a phosphatidylcholine-hydrolyzing phospholipase D. Eur J Biochem. PMID 8386626
- Guzik TJ et al. (2003) Nitric oxide and superoxide in inflammation and immune regulation. J Physiol Pharmacol. PMID 14726604
- Sandrine A et al. (2009) Selenoproteins and protection against oxidative stress: selenoprotein N as a novel player at the crossroads of redox signalling and calcium homeostasis. Antioxid Redox Signal. PMID 19769461
- Bakovic M et al. (2007) Metabolic and molecular aspects of ethanolamine phospholipid biosynthesis: the role of CTP:phosphoethanolamine cytidylyltransferase (Pcyt2). Biochem Cell Biol. PMID 17612623
- Betsholtz IH et al. (1995) Cytochrome P450 CYP27-catalyzed oxidation of C27-steroid into C27-acid. J Steroid Biochem Mol Biol. PMID 7577714
- Karthikeyan S et al. (2003) Ligand binding-induced conformational changes in riboflavin kinase: structural basis for the ordered mechanism. Biochemistry. PMID 14580199
- Guimarães MJ et al. (1996) Identification of a novel selD homolog from eukaryotes, bacteria, and archaea: is there an autoregulatory mechanism in selenocysteine metabolism? Proc Natl Acad Sci U S A. PMID 8986768
- Anderson ME et al. (1982) Interconversion of leukotrienes catalyzed by purified gamma-glutamyl transpeptidase: concomitant formation of leukotriene D4 and gamma-glutamyl amino acids. Proc Natl Acad Sci U S A. PMID 6122208
- Bjørke Monsen AL et al. (2001) Determinants of cobalamin status in newborns. Pediatrics. PMID 11533328
- Bai YP et al. (2007) Rosiglitazone attenuates NF-kappaB-dependent ICAM-1 and TNF-alpha production caused by homocysteine via inhibiting ERK1/2/p38MAPK activation. Biochem Biophys Res Commun. PMID 17583675
- Manieri W et al. (2007) Human glycinamide ribonucleotide transformylase: active site mutants as mechanistic probes. Biochemistry. PMID 17198385
- Whanger PD (2009) Selenoprotein expression and function-Selenoprotein W. Biochim Biophys Acta. PMID 19464347
- http://lpi.oregonstate.edu/infocenter/vitamins/fa/ Folic acid Linus Pauling Institute.
- Guzik TJ et al. (2003) Nitric oxide and superoxide in inflammation and immune regulation. J Physiol Pharmacol.. PMID 14726604
- Huerta C et al. (2009) Structure and mechanism of a eukaryotic FMN adenylyltransferase. J Mol Biol. PMID 19375431
- Son YH et al. (2008) Roles of MAPK and NF-kappaB in interleukin-6 induction by lipopolysaccharide in vascular smooth muscle cells. J Cardiovasc Pharmacol. PMID 18209571
- Salem N Jr et al. (1999) In vivo conversion of linoleic acid to arachidonic acid in human adults. Prostaglandins Leukot Essent Fatty Acids. PMID 10471130
- Liu C et al. (2008) Plasma S-adenosylhomocysteine is a better biomarker of atherosclerosis than homocysteine in apolipoprotein E-deficient mice fed high dietary methionine. J Nutr. PMID 18203897
- Faust JR et al. (1979) Squalene synthetase activity in human fibroblasts: regulation via the low density lipoprotein receptor. Proc Natl Acad Sci U S A. PMID 228272
- Shen W et al. (2008) Inhibition of TLR activation and up-regulation of IL-1R-associated kinase-M expression by exogenous gangliosides. J Immunol. PMID 18354163
- Panee J et al. . PMID 17526492
- Araya Z et al. (1999) 6alpha-hydroxylation of taurochenodeoxycholic acid and lithocholic acid by CYP3A4 in human liver microsomes. Biochim Biophys Acta. PMID 10216279
- Gladyshev VN et al. (1998) A new human selenium-containing protein. Purification, characterization, and cDNA sequence. J Biol Chem. PMID 9535873
- Lu B et al. (2006) Cloning and characterization of a cDNA encoding human cardiolipin synthase (hCLS1). J Lipid Res. PMID 16547353
- Shimojo T et al. (1976) Sphingolipid base metabolism. Stereospecific uptake of proton in the enzymatic conversion of sphinganine 1-phosphate to ethanolamine 1-phosphate. J Biol Chem. PMID 932041
- Dubois RN et al. (1998) Cyclooxygenase in biology and disease. FASEB J. PMID 9737710
- Gautier G et al. (2005) A type I interferon autocrine-paracrine loop is involved in Toll-like receptor-induced interleukin-12p70 secretion by dendritic cells. J Exp Med. PMID 15851485
- Ben van Ommen et al. (2008) A network biology model of micronutrient related health Br J Nutr. PMID 18598592
- Cipollone F et al. (2008) Cyclooxygenase and prostaglandin synthases in atherosclerosis: recent insights and future perspectives. Pharmacol Ther. PMID 18420277
- Kryukov GV et al. (2003) Characterization of mammalian selenoproteomes. Science. PMID 12775843
- Gustafsson J (1985) Bile acid synthesis during development. Mitochondrial 12 alpha-hydroxylation in human fetal liver. J Clin Invest. PMID 3919061
- Johnson MR et al. (1989) Radioassay of bile acid coenzyme A:glycine/taurine: N-acyltransferase using an n-butanol solvent extraction procedure. Anal Biochem. PMID 2610352
- Holleran WM et al. . PMID 2246616
- Traber MG (2007) Vitamin E regulatory mechanisms. Annu Rev Nutr. PMID 17439363
- Lewis GF et al. (2005) New insights into the regulation of HDL metabolism and reverse cholesterol transport. Circ Res. PMID 15976321
- Kimura T et al. (2005) Simultaneous determination of unbound thyroid hormones in human plasma using high performance frontal analysis with electrochemical detection. J Pharm Biomed Anal. PMID 15925209
- Voelker DR (1997) Phosphatidylserine decarboxylase. Biochim Biophys Acta. PMID 9370338
- Hoey L et al. (2009) Studies of biomarker responses to intervention with vitamin B-12: a systematic review of randomized controlled trials. Am J Clin Nutr. PMID 19403638
- Maccarrone M et al. (2001) Vitamin E suppresses 5-lipoxygenase-mediated oxidative stress in peripheral blood mononuclear cells of hemodialysis patients regardless of administration route. Am J Kidney Dis. PMID 11325678
- Ferguson AD et al. (2006) NMR structures of the selenoproteins Sep15 and SelM reveal redox activity of a new thioredoxin-like family. J Biol Chem. PMID 16319061
- Abate A et al. (2000) Synergistic inhibition of cyclooxygenase-2 expression by vitamin E and aspirin. Free Radic Biol Med. PMID 11121721
- Leclerc D et al. (1996) Human methionine synthase: cDNA cloning and identification of mutations in patients of the cblG complementation group of folate/cobalamin disorders. Hum Mol Genet.. PMID 8968737
- Janciauskiene S et al. (1998) Inflammation, antichymotrypsin, and lipid metabolism: autogenic etiology of Alzheimer's disease. Bioessays. PMID 10048303
- Shields DJ et al. (2003) Membrane topography of human phosphatidylethanolamine N-methyltransferase. J Biol Chem. PMID 12431977
- Imai H et al. (1998) Suppression of leukotriene formation in RBL-2H3 cells that overexpressed phospholipid hydroperoxide glutathione peroxidase. J Biol Chem. PMID 9442035
- Moore SA et al. (1995) Docosahexaenoic acid synthesis in human skin fibroblasts involves peroxisomal retroconversion of tetracosahexaenoic acid. J Lipid Res. PMID 8656081
- Fernandes-Costa F: Metz J. (1982) Vitamin B12 binders (transcobalamins) in serum. Crit Rev Clin Lab Sci.. PMID 6295699
- Johnson KR et al. (2003) Role of human sphingosine-1-phosphate phosphatase 1 in the regulation of intra- and extracellular sphingosine-1-phosphate levels and cell viability. J Biol Chem. PMID 12815058
- Yamauchi Y et al. (2007) Plasma membrane rafts complete cholesterol synthesis by participating in retrograde movement of precursor sterols. J Biol Chem. PMID 17916561
- Puig-Kröger A et al. (2009) Folate receptor beta is expressed by tumor-associated macrophages and constitutes a marker for M2 anti-inflammatory/regulatory macrophages. Cancer Res. PMID 19951991
- Verrax J et al. (2008) The controversial place of vitamin C in cancer treatment. Biochem Pharmacol. PMID 18938145
- Waterham HR et al. (2001) Mutations in the 3beta-hydroxysterol Delta24-reductase gene cause desmosterolosis, an autosomal recessive disorder of cholesterol biosynthesis. Am J Hum Genet. PMID 11519011
- Leung DW et al. (1998) Molecular cloning of two alternatively spliced forms of human phosphatidic acid phosphatase cDNAs that are differentially expressed in normal and tumor cells. DNA Cell Biol. PMID 9570154
- Denis D et al. (1982) Synthesis and biological activities of leukotriene F4 and leukotriene F4 sulfone Prostaglandins.. PMID 6300970
- Needleman P et al. (1979) Triene prostaglandins: prostacyclin and thromboxane biosynthesis and unique biological properties. Proc Natl Acad Sci U S A. PMID 218223
- Marnett LJ (1999) Lipid peroxidation-DNA damage by malondialdehyde. Mutat Res. PMID 10064852
- Smith WL et al. (2001) Why there are two cyclooxygenase isozymes. J Clin Invest. PMID 11413152
- Zhang C et al. (2001) Homocysteine induces programmed cell death in human vascular endothelial cells through activation of the unfolded protein response. J Biol Chem. PMID 11447214
- Yamaoka S et al. (2004) Expression cloning of a human cDNA restoring sphingomyelin synthesis and cell growth in sphingomyelin synthase-defective lymphoid cells. J Biol Chem. PMID 14976195
- Molnár I et al. (2002) Inhibition of type 2,5'-deiodinase by tumor necrosis factor alpha, interleukin-6 and interferon gamma in human thyroid tissue. Immunol Lett. PMID 11716958
- Ahlberg J et al. (1979) Hepatic cholesterol metabolism in normo- and hyperlipidemic patients with cholesterol gallstones. J Lipid Res. PMID 374662
- Eberhardt C et al. (1997) Human lysophosphatidic acid acyltransferase. cDNA cloning, expression, and localization to chromosome 9q34.3. J Biol Chem. PMID 9242711
- Gao Y et al. (2006) Activation of the selenoprotein SEPS1 gene expression by pro-inflammatory cytokines in HepG2 cells. Cytokine. PMID 16574427
- Paradisi G et al. (2004) Endothelial function in post-menopausal women: effect of folic acid supplementation. Hum Reprod. PMID 15016776
- Whanger PD (2000) Selenoprotein W: a review. Cell Mol Life Sci. PMID 11215511
- https://analysis.ingenuity.com/ Prostaglandin and Leukotriene Metabolism Ingenuity software.
- Papp LV et al. (2007) From selenium to selenoproteins: synthesis, identity, and their role in human health. Antioxid Redox Signal. PMID 17508906
- Hussein O et al. (1997) Dietary selenium increases cellular glutathione peroxidase activity and reduces the enhanced susceptibility to lipid peroxidation of plasma and low-density lipoprotein in kidney transplant recipients. Transplantation. PMID 9075838
- Chatterjee S et al. (1987) UDPgalactose:glucosylceramide beta 1----4-galactosyltransferase activity in human proximal tubular cells from normal and familial hypercholesterolemic homozygotes. Biochim Biophys Acta. PMID 3099851
- Heirman I et al. (2006) Blocking tumor cell eicosanoid synthesis by GP x 4 impedes tumor growth and malignancy. Free Radic Biol Med. PMID 16413410
- Sneddon AA et al. (2003) Regulation of selenoprotein GPx4 expression and activity in human endothelial cells by fatty acids, cytokines and antioxidants. Atherosclerosis. PMID 14642406
- Witkowska AM et al. (2003) A study on soluble intercellular adhesion molecule-1 and selenium in patients with rheumatoid arthritis complicated by vasculitis. Clin Rheumatol. PMID 14677018
- Esmon CT (2000) Does inflammation contribute to thrombotic events? Haemostasis. PMID 11251339
- Clifton PM et al. (1985) Effects of serum amyloid A protein (SAA) on composition, size, and density of high density lipoproteins in subjects with myocardial infarction. J Lipid Res. PMID 4086942
- Hammarström S (1983) Leukotrienes. Annu Rev Biochem. PMID 6311078
- Lavie CJ et al. (2009) Omega-3 polyunsaturated fatty acids and cardiovascular diseases. J Am Coll Cardiol. PMID 19660687
- Bailey SW et al. (2009) The extremely slow and variable activity of dihydrofolate reductase in human liver and its implications for high folic acid intake. Proc Natl Acad Sci U S A. PMID 19706381
- Baker CH et al. (1995) Molecular cloning of the human gene encoding lanosterol synthase from a liver cDNA library. Biochem Biophys Res Commun. PMID 7639730
- Penning TM et al. (2004) Structure-function of human 3 alpha-hydroxysteroid dehydrogenases: genes and proteins. Mol Cell Endocrinol. PMID 15026176
- Basu S. (2004) Isoprostanes: novel bioactive products of lipid peroxidation. Free Radic Res.. PMID 15104204
- Ho AW et al. (2008) Tumor necrosis factor-alpha up-regulates the expression of CCL2 and adhesion molecules of human proximal tubular epithelial cells through MAPK signaling pathways. Immunobiology. PMID 18656701
- Bleys J et al. (2007) Serum selenium and diabetes in U.S. adults. Diabetes Care. PMID 17392543
- Santhanam U et al. (1991) Repression of the interleukin 6 gene promoter by p53 and the retinoblastoma susceptibility gene product. Proc Natl Acad Sci U S A. PMID 1652755
- Kryukov GV et al. (2002) Selenoprotein R is a zinc-containing stereo-specific methionine sulfoxide reductase. Proc Natl Acad Sci U S A.. PMID 11929995
- Edmondson DE et al. (2001) The covalent FAD of monoamine oxidase: structural and functional role and mechanism of the flavinylation reaction. Antioxid Redox Signal. PMID 11761328
- Yasutomi M et al. (2005) Erythromycin differentially inhibits lipopolysaccharide- or poly(I:C)-induced but not peptidoglycan-induced activation of human monocyte-derived dendritic cells. J Immunol. PMID 16339544
- Correa-Cerro LS et al. (2005) 3beta-hydroxysterol Delta7-reductase and the Smith-Lemli-Opitz syndrome. Mol Genet Metab. PMID 15670717
- Sala A et al. (1990) Leukotriene E4 elimination and metabolism in normal human subjects. J Biol Chem. PMID 2174886
- Singh U et al. (2005) Vitamin E, oxidative stress, and inflammation. Annu Rev Nutr.. PMID 16011463
- Zheng L et al. (2004) Apolipoprotein A-I is a selective target for myeloperoxidase-catalyzed oxidation and functional impairment in subjects with cardiovascular disease. J Clin Invest. PMID 15314690